Pathway: Fc gamma R-mediated phagocytosis - Desmodus rotundus (common vampire bat)
KEGG pathway dro04666
Organism: Desmodus rotundus (common vampire bat) (Eukaryotes > Animals > Mammals > Chiroptera)
Projected from a reference pathway through KEGG orthologs, so not all of it need apply to this organism.
Class: Organismal Systems > Immune system

[Interactions and regulation (reference wiring, genes placed by orthology)]
Key: -> activation, -| inhibition, => induced expression, =| repressed expression, --- binding, -+- dissociation, ..> indirect effect, -/- lost interaction, ... state change.
PTPRC -> HCK/LYN (dephosphorylation)
HCK/LYN -> FCGR1A; 112297214 [FCGR2A]; 112297203 [FCGR3]; GAB2 (phosphorylation)
GAB2 --- PIK3CD group (PIK3CD, PIK3CA, PIK3CB, PIK3R2, PIK3R3, PIK3R1)
PIK3CD group -> PLCG1/PLCG2 (binding/association)
PIK3CD group -> the complex of DNM2 + AMPH/BIN1 (indirect effect)
PIK3CD group -> Phosphatidylinositol-3,4,5-trisphosphate
Phosphatidylinositol-3,4,5-trisphosphate --- PLCG1/PLCG2
Phosphatidylinositol-3,4,5-trisphosphate -> PLD1/PLD2; AKT1/AKT3/AKT2
Phosphatidylinositol-3,4,5-trisphosphate -> MYO10 (indirect effect)
AKT1/AKT3/AKT2 -> RPS6KB1/RPS6KB2
PLCG1/PLCG2 -> D-myo-Inositol 1,4,5-trisphosphate; Diacylglycerol
Diacylglycerol -> PRKCD/PRKCE
PRKCD/PRKCE -| MARCKSL1 (phosphorylation)
PRKCD/PRKCE -> RAF1; PLA2G6
RAF1 -> MAP2K1 (phosphorylation)
MAP2K1 -> MAPK1/MAPK3 (phosphorylation)
MAPK1/MAPK3 -> PLA2G4A group (PLA2G4A, PLA2G4D, PLA2G4E, PLA2G4F)
PLA2G4A group -> Arachidonate
PLA2G6 -> Arachidonate
PLD1/PLD2 -> SPHK1/SPHK2
PLD1/PLD2 -> Phosphatidate
Phosphatidate -> PIP5K1B/PIP5K1C/PIP5K1A; PLPP2 group (PLPP2, PLPP3, PLPP1, 112312254 [PLPP1_2_3])
PLPP2 group -> Diacylglycerol
PIP5K1B/PIP5K1C/PIP5K1A -> 1-Phosphatidyl-D-myo-inositol 4,5-bisphosphate
1-Phosphatidyl-D-myo-inositol 4,5-bisphosphate --- GSN/SCIN (indirect effect)
1-Phosphatidyl-D-myo-inositol 4,5-bisphosphate -> WAS
WAS -> ACTR2 group (ACTR2, ACTR3B, ACTR3, ARPC5, ARPC5L, ARPC4, ARPC3, ARPC1A, ARPC1B, ARPC2, 112306229 [ARPC5])
SPHK1/SPHK2 -> Sphingosine 1-phosphate
112297203 [FCGR3] --- SYK
112297203 [FCGR3] --- CRKL/CRK (indirect effect)
SYK -> PIK3CD group; PLCG1/PLCG2 (phosphorylation)
SYK -> PLD1/PLD2; ARF6; VAV2/VAV1/VAV3 (indirect effect)
ARF6 -> PLD1/PLD2; PIP5K1B/PIP5K1C/PIP5K1A
VAV2/VAV1/VAV3 -> RAC1/RAC2
VAV2/VAV1/VAV3 -> CDC42 (indirect effect)
CDC42 -> the complex of WAS + VASP
RAC1/RAC2 -> PIP5K1B/PIP5K1C/PIP5K1A; PAK1
RAC1/RAC2 -> WASF1/WASF2/WASF3; ARF6 (indirect effect)
WASF1/WASF2/WASF3 -> ACTR2 group
PAK1 -> LIMK1/LIMK2 (phosphorylation)
LIMK1/LIMK2 -| CFL2/CFL1 (phosphorylation)
CRKL/CRK -> DOCK1 (binding/association)
DOCK1 -> RAC1/RAC2
112297214 [FCGR2A] --- SYK
112297214 [FCGR2A] --- CRKL/CRK (indirect effect)
FCGR1A --- SYK
FCGR1A --- CRKL/CRK (indirect effect)
FCGR2B --- INPP5D/INPPL1
LAT --- PIK3CD group
Calcium cation -> PRKCA/PRKCB/PRKCG; GSN/SCIN
PRKCA/PRKCB/PRKCG -> PLA2G6; NCF1
ASAP2/ASAP3/ASAP1 -> ARF6

[Genes]
PIP5K1B (112299933): phosphatidylinositol 4-phosphate 5-kinase type-1 beta [K00889; EC 2.7.1.68]
PIP5K1C (112312597): phosphatidylinositol 4-phosphate 5-kinase type-1 gamma isoform X1 [K00889; EC 2.7.1.68]
PIP5K1A (112314084): phosphatidylinositol 4-phosphate 5-kinase type-1 alpha isoform X1 [K00889; EC 2.7.1.68]
PIK3CD (112299448): phosphatidylinositol 4,5-bisphosphate 3-kinase catalytic subunit delta isoform [K00922; EC 2.7.1.153]
PIK3CA (112307667): phosphatidylinositol 4,5-bisphosphate 3-kinase catalytic subunit alpha isoform [K00922; EC 2.7.1.153]
PIK3CB (112310002): phosphatidylinositol 4,5-bisphosphate 3-kinase catalytic subunit beta isoform isoform X1 [K00922; EC 2.7.1.153]
112312254: phospholipid phosphatase 3-like [K01080; EC 3.1.3.4, 3.1.3.113, 3.1.3.114, 3.1.3.115]
PLPP2 (112312406): phospholipid phosphatase 2 isoform X1 [K01080; EC 3.1.3.4, 3.1.3.113, 3.1.3.114, 3.1.3.115]
PLPP3 (112314639): phospholipid phosphatase 3 [K01080; EC 3.1.3.4, 3.1.3.113, 3.1.3.114, 3.1.3.115]
PLPP1 (112315303): phospholipid phosphatase 1 isoform X1 [K01080; EC 3.1.3.4, 3.1.3.113, 3.1.3.114, 3.1.3.115]
PLD1 (112307458): phospholipase D1 isoform X1 [K01115; EC 3.1.4.4]
PLD2 (112308502): phospholipase D2 [K01115; EC 3.1.4.4]
PLCG1 (112303845): 1-phosphatidylinositol 4,5-bisphosphate phosphodiesterase gamma-1 isoform X1 [K01116; EC 3.1.4.11]
PIK3R2 (112305224): phosphatidylinositol 3-kinase regulatory subunit beta [K02649]
PIK3R3 (112314466): phosphoinositide-3-kinase regulatory subunit alpha/beta/delta [K02649]
PIK3R1 (112321016): phosphatidylinositol 3-kinase regulatory subunit alpha isoform X1 [K02649]
PRKCA (112316515): protein kinase C alpha type [K02677; EC 2.7.11.13]
INPP5D (112307792): phosphatidylinositol 3,4,5-trisphosphate 5-phosphatase 1 [K03084; EC 3.1.3.86]
RAF1 (112301126): RAF proto-oncogene serine/threonine-protein kinase isoform X1 [K04366; EC 2.7.11.1]
MAP2K1 (112311345): dual specificity mitogen-activated protein kinase kinase 1 [K04368; EC 2.7.12.2]
MAPK1 (112301746): mitogen-activated protein kinase 1 [K04371; EC 2.7.11.24]
MAPK3 (112304801): mitogen-activated protein kinase 3 [K04371; EC 2.7.11.24]
RAC1 (112319549): ras-related C3 botulinum toxin substrate 1 [K04392]
CDC42 (112299195): cell division control protein 42 homolog isoform X1 [K04393]
PAK1 (112316047): serine/threonine-protein kinase PAK 1 isoform X1 [K04409; EC 2.7.11.1]
CRKL (112301790): crk-like protein [K04438]
CRK (112308445): adapter molecule crk isoform X1 [K04438]
AKT1 (112311458): RAC-alpha serine/threonine-protein kinase isoform X1 [K04456; EC 2.7.11.1]
AKT3 (112318919): RAC-gamma serine/threonine-protein kinase [K04456; EC 2.7.11.1]
AKT2 (112320130): RAC-beta serine/threonine-protein kinase [K04456; EC 2.7.11.1]
RPS6KB1 (112316527): ribosomal protein S6 kinase beta-1 isoform X1 [K04688; EC 2.7.11.1]
RPS6KB2 (112317229): ribosomal protein S6 kinase beta-2 [K04688; EC 2.7.11.1]
SPHK1 (112298798): sphingosine kinase 1 [K04718; EC 2.7.1.91]
SPHK2 (112310060): sphingosine kinase 2 isoform X1 [K04718; EC 2.7.1.91]
VAV2 (112306573): guanine nucleotide exchange factor VAV2 [K05730]
VAV1 (112312402): proto-oncogene vav [K05730]
VAV3 (112313799): guanine nucleotide exchange factor VAV3 [K05730]
LIMK1 (112314990): LIM domain kinase 1 [K05743; EC 2.7.11.1]
LIMK2 (112310817): LIM domain kinase 2 isoform X1 [K05744; EC 2.7.11.1]
WAS (112322501): LOW QUALITY PROTEIN: wiskott-Aldrich syndrome protein [K05747]
WASF2 (112299263): wiskott-Aldrich syndrome protein family member 2 [K05748]
WASF1 (112297330): wiskott-Aldrich syndrome protein family member 1 [K05753]
ARPC5 (112297902): actin-related protein 2/3 complex subunit 5 [K05754]
112306229: actin-related protein 2/3 complex subunit 5-like protein [K05754]
ARPC5L (112306529): actin-related protein 2/3 complex subunit 5-like protein [K05754]
ARPC4 (112301228): actin-related protein 2/3 complex subunit 4 [K05755]
ARPC3 (112310846): LOW QUALITY PROTEIN: actin-related protein 2/3 complex subunit 3 [K05756]
ARPC1A (112314905): actin-related protein 2/3 complex subunit 1A [K05757]
ARPC1B (112314915): actin-related protein 2/3 complex subunit 1B isoform X1 [K05757]
ARPC2 (112307737): actin-related protein 2/3 complex subunit 2 [K05758]
CFL2 (112296528): cofilin-2 [K05765]
CFL1 (112317254): cofilin-1 [K05765]
GSN (112306256): gelsolin isoform X1 [K05768]
SCIN (112319839): adseverin [K05768]
LYN (112315403): tyrosine-protein kinase Lyn isoform X1 [K05854; EC 2.7.10.2]
SYK (112307282): tyrosine-protein kinase SYK [K05855; EC 2.7.10.2]
PLCG2 (112300725): 1-phosphatidylinositol 4,5-bisphosphate phosphodiesterase gamma-2 [K05859; EC 3.1.4.11]
PRKCD (112301220): protein kinase C delta type isoform X1 [K06068; EC 2.7.11.13]
WASF3 (112296215): wiskott-Aldrich syndrome protein family member 3 [K06083]
VASP (112312938): vasodilator-stimulated phosphoprotein isoform X1 [K06274]
112297203: low affinity immunoglobulin gamma Fc region receptor III-B-like [K06463]
112297214: low affinity immunoglobulin gamma Fc region receptor III-like [K06472]
PTPRC (112318902): receptor-type tyrosine-protein phosphatase C isoform X1 [K06478; EC 3.1.3.48]
FCGR1A (112314050): high affinity immunoglobulin gamma Fc receptor I-like [K06498]
LAT (112304844): LOW QUALITY PROTEIN: linker for activation of T-cells family member 1 [K07362]
RAC2 (112321719): ras-related C3 botulinum toxin substrate 2 [K07860]
ARF6 (112311499): ADP-ribosylation factor 6 [K07941]
NCF1 (112314894): neutrophil cytosol factor 1 [K08011]
GAB2 (112315986): GRB2-associated-binding protein 2 isoform X1 [K08091]
HCK (112303915): tyrosine-protein kinase HCK [K08893; EC 2.7.10.2]
ASAP2 (112297705): Arf-GAP with SH3 domain, ANK repeat and PH domain-containing protein [K12488]
ASAP3 (112299208): Arf-GAP with SH3 domain, ANK repeat and PH domain-containing protein [K12488]
ASAP1 (112315337): Arf-GAP with SH3 domain, ANK repeat and PH domain-containing protein [K12488]
MYO10 (112321000): unconventional myosin-X [K12559]
FCGR2B (112297192): low affinity immunoglobulin gamma Fc region receptor II-b [K12560]
AMPH (112301744): amphiphysin [K12562]
BIN1 (112313023): amphiphysin [K12562]
MARCKSL1 (112299510): MARCKS-related protein [K13536]
DOCK1 (112300245): dedicator of cytokinesis protein 1 [K13708]
INPPL1 (112315920): phosphatidylinositol 3,4,5-trisphosphate 5-phosphatase 2 [K15909; EC 3.1.3.86]
PLA2G4A (112296687): cytosolic phospholipase A2 isoform X1 [K16342; EC 3.1.1.4]
PLA2G4D (112311060): cytosolic phospholipase A2 delta [K16342; EC 3.1.1.4]
PLA2G4E (112311538): cytosolic phospholipase A2 epsilon [K16342; EC 3.1.1.4]
PLA2G4F (112311539): cytosolic phospholipase A2 zeta [K16342; EC 3.1.1.4]
PLA2G6 (112321643): 85/88 kDa calcium-independent phospholipase A2 isoform X1 [K16343; EC 3.1.1.4]
ACTR2 (112297870): actin-related protein 2 [K17260]
PRKCE (112297947): protein kinase C epsilon type [K18050; EC 2.7.11.13]
ACTR3B (112308276): actin-related protein 3B isoform X1 [K18584]
ACTR3 (112313015): actin-related protein 3 [K18584]
PRKCB (112304830): protein kinase C beta type [K19662; EC 2.7.11.13]
PRKCG (112321262): protein kinase C gamma type [K19663; EC 2.7.11.13]
DNM2 (112301362): dynamin-2 isoform X1 [K23484; EC 3.6.5.5]
